S-adenosylmethioninamine biosynthesis in Aedes albopictus

Class: Amine and polyamine biosynthesis. Proteins placed by automatic annotation (unreviewed entries).

Sub-pathway: S-adenosylmethioninamine from S-adenosyl-L-methionine
Step 1 of 1: adenosylmethionine decarboxylase (EC 4.1.1.50). Genes: A0A023ER83, A0A023ESA3
  S-adenosyl-L-methionine + H(+) = S-adenosyl 3-(methylsulfanyl)propylamine + CO2 [RHEA:15981]
